Meiothermus taiwanensis WR-220
==============================

Carbohydrate-active enzymes of this genome, by CAZy family (locus or protein name [GenBank protein]).
Taxonomy ID: 1339250
Lineage: cellular organisms; Bacteria; Thermotogati; Deinococcota; Deinococci; Thermales; Thermaceae; Meiothermus; Meiothermus taiwanensis
Glycoside Hydrolases (GH) in 27 proteins; GlycosylTransferases (GT) in 31 proteins; Polysaccharide Lyases (PL) in 4 proteins; Carbohydrate Esterases (CE) in 6 proteins; Carbohydrate-Binding Modules (CBM) in 6 proteins

GH1 (2): Mtai_v1c25580 [AWR87786.1]; Mtai_v1c18610 [AWR87095.1]
GH3 (1): Mtai_v1c24400 [AWR87668.1]
GH5+CBMnc+GH5 (1): endo-β-1,4-glucanase (MtGlu5; Mtai_v1c27890) [AWR88013.1]
GH10 (1): Mtai_v1c25590 [AWR87787.1]
GH13 (7): Mtai_v1c27470 [AWR87973.1]; Mtai_v1c27050 [AWR87933.1]; Mtai_v1c25460 [AWR87774.1]; Mtai_v1c25470 [AWR87775.1]; Mtai_v1c08920 [AWR86136.1]; Mtai_v1c18080 [AWR87042.1]; Mtai_v1c11530 [AWR86395.1]
GH31 (1): Mtai_v1c08990 [AWR86143.1]
GH36 (1): Mtai_v1c02830 [AWR85534.1]
GH42 (1): Mtai_v1c02840 [AWR85535.1]
GH43+CBM91 (1): Mtai_v1c25570 [AWR87785.1]
GH57 (1): Mtai_v1c29360 [AWR88155.1]
GH63 (1): Mtai_v1c27460 [AWR87972.1]
GH77 (1): Mtai_v1c18010 [AWR87035.1]
GH114 (1): Mtai_v1c11270 [AWR86370.1]
GH125 (1): Mtai_v1c00370 [AWR85289.1]
GH166 (1): Mtai_v1c11330 [AWR86376.1]
GH171 (1): Mtai_v1c13010 [AWR86543.1]
GH176 (1): Mtai_v1c03510 [AWR85600.1]
GH188 (1): Mtai_v1c20650 [AWR87298.1]
GHnc (1): Mtai_v1c15360 [AWR86777.1]
GT2 (9): Mtai_v1c24740 [AWR87702.1]; Mtai_v1c11720 [AWR86414.1]; Mtai_v1c01700 [AWR85421.1]; Mtai_v1c09640 [AWR86208.1]; Mtai_v1c01710 [AWR85422.1]; Mtai_v1c16950 [AWR86932.1]; Mtai_v1c17180 [AWR86955.1]; Mtai_v1c09550 [AWR86199.1]; Mtai_v1c01720 [AWR85423.1]
GT4 (11): Mtai_v1c23170 [AWR87548.1]; Mtai_v1c25000 [AWR87728.1]; Mtai_v1c25060 [AWR87734.1]; Mtai_v1c24950 [AWR87723.1]; Mtai_v1c16970 [AWR86934.1]; Mtai_v1c11290 [AWR86372.1]; Mtai_v1c13360 [AWR86578.1]; Mtai_v1c09670 [AWR86211.1]; Mtai_v1c09630 [AWR86207.1]; Mtai_v1c09660 [AWR86210.1]; Mtai_v1c17560 [AWR86992.1]
GT5 (1): Mtai_v1c25160 [AWR87744.1]
GT26 (1): Mtai_v1c08620 [AWR86106.1]
GT28 (2): Mtai_v1c08360 [AWR86080.1]; Mtai_v1c09820 [AWR86226.1]
GT35 (2): Mtai_v1c29370 [AWR88156.1]; Mtai_v1c19410 [AWR87175.1]
GT51 (1): Mtai_v1c13190 [AWR86561.1]
GT119 (2): Mtai_v1c10480 [AWR86292.1]; Mtai_v1c09830 [AWR86227.1]
GT121 (2): Mtai_v1c24960 [AWR87724.1]; Mtai_v1c09690 [AWR86213.1]
PL22 (1): Mtai_v1c25730 [AWR87801.1]
PLnc (3): Mtai_v1c24990 [AWR87727.1]; Mtai_v1c24890 [AWR87717.1]; Mtai_v1c10170 (fragment) [AWR86261.1]
CE4 (2): Mtai_v1c16960 [AWR86933.1]; Mtai_v1c19180 [AWR87152.1]
CE9 (1): Mtai_v1c24390 [AWR87667.1]
CE11 (1): Mtai_v1c23680 [AWR87597.1]
CE14 (2): Mtai_v1c24310 [AWR87660.1]; Mtai_v1c02790 (fragment) [AWR85530.1]
CBM48+GH13 (1): Mtai_v1c01940 [AWR85445.1]
CBM50 (1): Mtai_v1c06190 [AWR85866.1]
CBM50+CBM50 (2): Mtai_v1c26990 [AWR87927.1]; Mtai_v1c16110 [AWR86850.1]